Pathway: Taurine and hypotaurine metabolism - Eikenella corrodens
KEGG pathway ecor00430
Organism: Eikenella corrodens (Prokaryotes > Bacteria > Betaproteobacteria > Eikenella)
Projected from a reference pathway through KEGG orthologs, so not all of it need apply to this organism.
Class: Metabolism > Metabolism of other amino acids

## Phosphate acetyltransferase-acetate kinase pathway, acetyl-CoA => acetate (module M00579, complete in this genome)
1) Acetyl-CoA <=> Acetyl phosphate. Acetyl-CoA + Orthophosphate <=> CoA + Acetyl phosphate (R00230, EC 2.3.1.8). Catalysed by phosphate acetyltransferase: pta (SAMEA4412678_1403).
2) Acetyl phosphate <=> Acetate. ATP + Acetate <=> ADP + Acetyl phosphate (R00315, EC 2.7.2.1). Catalysed by acetate kinase: ackA (SAMEA4412678_1050).

## Further reactions
* L-Glutamate => 2-Oxoglutarate. L-Glutamate + NAD+ + H2O <=> 2-Oxoglutarate + Ammonia + NADH + H+ (R00243, EC 1.4.1.2). Catalysed by glutamate dehydrogenase: rocG (SAMEA4412678_1836); glutamate dehydrogenase: gdhB (SAMEA4412678_0239).

## Modules complete in this genome
* Phosphate acetyltransferase-acetate kinase pathway, acetyl-CoA => acetate (M00579)
